# Phenylalanine metabolism - Acetohalobium arabaticum
KEGG pathway aar00360
Organism: Acetohalobium arabaticum (Prokaryotes > Bacteria > Clostridia > Acetohalobium)
The steps and any description are KEGG's general ones. This genome's genes are matched to them by orthology.
Class: Metabolism > Amino acid metabolism

Reactions:
  Phenylacetic acid => Phenylacetyl-CoA. ATP + Phenylacetic acid + CoA <=> AMP + Diphosphate + Phenylacetyl-CoA (R02539, EC 6.2.1.30). Catalysed by phenylacetate-CoA ligase: Acear_1788.
  Phenylpyruvate <=> L-Phenylalanine. L-Phenylalanine + 2-Oxoglutarate <=> Phenylpyruvate + L-Glutamate (R00694, EC 2.6.1.1, 2.6.1.9). Catalysed by aspartate aminotransferase: Acear_1878; histidinol-phosphate aminotransferase: Acear_1028, Acear_1211.

Compounds on the reference map, across all species:
Pyruvate; Acetyl-CoA; Succinate; L-Phenylalanine; L-Tyrosine; Acetaldehyde; Succinyl-CoA; Fumarate; Phenylpyruvate; trans-Cinnamate; Benzoyl-CoA; Phenylacetyl-CoA; 2-Hydroxy-2,4-pentadienoate; Phenylacetaldehyde; 4-Hydroxyphenylacetate; 3-(2-Hydroxyphenyl)propanoate; trans-2-Hydroxycinnamate; alpha-Oxo-benzeneacetic acid; 3-Oxoadipyl-CoA; D-Phenylalanine; 2-Phenylacetamide; 2-Hydroxy-3-phenylpropenoate; N-Acetyl-L-phenylalanine; 4-Hydroxy-2-oxopentanoate; 3-(2,3-Dihydroxyphenyl)propanoate; Phenylacetylglutamine; 2-Hydroxy-6-oxonona-2,4-diene-1,9-dioate; Phenethylamine; 3-Hydroxyphenylacetate; Phenylacetylglycine; Phenyllactate; Phenylpropanoate; 2-Hydroxyphenylacetate; Phenylethyl alcohol; 2,6-Dihydroxyphenylacetate; Phenylacetic acid; 3-(3-Hydroxyphenyl)propanoic acid; cis-3-(Carboxy-ethyl)-3,5-cyclo-hexadiene-1,2-diol; trans-3-Hydroxycinnamate; cis-3-(3-Carboxyethenyl)-3,5-cyclohexadiene-1,2-diol; trans-2,3-Dihydroxycinnamate; 2-Hydroxy-6-ketononatrienedioate; 5-Carboxy-2-pentenoyl-CoA; (3S)-3-Hydroxyadipyl-CoA; Phenylglyoxylyl-CoA; 3-Oxo-5,6-dehydrosuberyl-CoA; 3-Oxo-5,6-dehydrosuberyl-CoA semialdehyde; 2-Oxepin-2(3H)-ylideneacetyl-CoA; 2-(1,2-Epoxy-1,2-dihydrophenyl)acetyl-CoA; Polyporic acid; Ascocorynin

Related pathways:
  Glycolysis / Gluconeogenesis; Citrate cycle (TCA cycle); Tyrosine metabolism; Benzoate degradation; Phenylalanine, tyrosine and tryptophan biosynthesis
